Type III secretion system in Candidatus Hamiltonella defensa Bemisia tabaci MEAM1

Genome GCF_002285855.1 (Gammaproteobacteria); 19 of 37 orthologous groups present.

- MltE, Lytic murein transglycosylase or regulatory protein (may contain LysM/invasin domain), includes type III secretion system proteins IagB/IpgF/YsaH (COG0741): BA171_RS01500 (WP_016856693.1, 411 aa), BA171_RS04940 (WP_016857780.1, 359 aa)
- LcrH, Type III secretion system chaperone LcrH/SycD/CesD/SicA/SscA/SscB, contains TPR repeats (COG6021): BA171_RS07830 (WP_046493913.1, 172 aa)
- SctD, Type III secretion system inner ring protein YscD/PrgH/EscD/HrpQ, SctD family (COG6011): BA171_RS04320 (WP_095591368.1, 408 aa)
- SctF, Type III secretion system needle protein YscF/PrgI/MxiH/EscF/SsaG, SctF family (COG6012): BA171_RS04280 (WP_016857250.1, 71 aa)
- SctI, Type III secretion system inner rod protein YscI/LcrO/PrgJ/MxiI/HrpB, SctI family (COG6013): BA171_RS04270 (WP_016857252.1, 84 aa)
- SctJ, Type III secretion system inner ring protein YscJ/PrgK/MxiJ/HrcJ, SctJ family (COG4669): BA171_RS04265 (WP_046493736.1, 249 aa), BA171_RS07525 (WP_193391818.1, 125 aa)
- SctN, Flagellar biosynthesis/Type III secretion system ATPase FliI/YscN/InvC/EscN, SctN family (COG1157): BA171_RS04235 (WP_040056104.1, 440 aa), BA171_RS07870 (WP_016857736.1, 431 aa)
- SctQ, Flagellar biosynthesis/Type III secretion system protein FliN/YscQ/SpaO/HrcQ, SctQ family (COG1886): BA171_RS04220 (WP_016857261.1, 348 aa), BA171_RS07855 (WP_016857739.1, 342 aa)
- SctR, Type III secretion system protein YscR/SpaP/EscR/HrcR, SctR family (COG4790): BA171_RS06710 (WP_016857573.1, 216 aa), BA171_RS07850 (WP_016857740.1, 221 aa)
- SctS, Type III secretion system protein YscS/SpaQ/EscS/HrcS, SctS family (COG4794): BA171_RS06715 (WP_015874514.1, 89 aa), BA171_RS07845 (WP_015873899.1, 86 aa)
- SctT, Type III secretion system protein YscT/SpaR/EscT/HrcT, SctT family (COG4791): BA171_RS06720 (WP_016857574.1, 261 aa), BA171_RS07840 (WP_016857741.1, 254 aa)
- SctU, Type III secretion system protein YscU/SpaS/EscU/HrcU, SctU family (COG4792): BA171_RS06725 (WP_193391831.1, 353 aa)
- SctV, Type III secretion system gate protein YscV/InvA/EscV/HrcV, SctV family (COG4789): BA171_RS04240 (WP_016857257.1, 682 aa), BA171_RS07880 (WP_046493909.1, 684 aa)
- SctW, Type III secretion system gate keeper YopN/LcrE/InvE/HrpJ, SctW family (COG6017): BA171_RS04250 (WP_016857255.1, 330 aa), BA171_RS07885 (WP_046493908.1, 402 aa)
- TyeA, Type III secretion system gate regulator TyeA, interacts with or fused to YopN/HrpJ/SctW (COG6024): BA171_RS04250 (WP_016857255.1, 330 aa)
- YopH, Type III secretion system effector, protein-tyrosine-phosphatase YopH (COG5599): BA171_RS04775 (WP_016857023.1, 326 aa)
- YopP, Type III secretion system effector YopJ/YopP, protein Ser/Thr-acetyltransferase (COG6026): BA171_RS01950 (WP_052734987.1, 353 aa)
- YopT, Type III secretion system effector YopT, cysteine protease C58 family (COG6029): BA171_RS07605 (WP_095591394.1, 807 aa), BA171_RS08455 (WP_157727288.1, 1505 aa)
- YscE, Type III secretion system needle pore protein YscE/SsaE/EscE (COG6019): BA171_RS04315 (WP_016857553.1, 84 aa)
Not found in this genome: FlgN (COG3418), LcrQ (COG6030), SctA (COG6009), SctB (COG6010), SctE (COG5613), SctG (COG3126), SctK (COG6014), SctL (COG1317), SctO (COG6015), SctP (COG6016), SycN (COG6023), YlqH (COG2257), YopE (COG6025), YopM (COG4886), YopR (COG6028), YscB (COG6020), YscG (COG6018), YscX (COG6022)
